Pyrimidine salvage in Thalassospiraceae bacterium LMO-JJ14

Genome GCA_021555105.2 (Alphaproteobacteria); 2 of 11 orthologous groups present.

- SsnA, Cytosine deaminase (COG0402; EC 3.5.4.1): L2D14_06700 (WNK01109.1, 386 aa), L2D14_12750 (WNJ98735.1, 465 aa), L2D14_15965 (WNJ99354.1, 518 aa), L2D14_16010 (WNK01697.1, 449 aa)
- NrdA, Ribonucleotide reductase alpha subunit (COG0209; EC 1.17.4.1): L2D14_04500 (WNK00685.1, 784 aa), L2D14_10645 (WNJ98332.1, 1220 aa)
Not found in this genome: Cdd (COG0295), Upp (COG0035), PyrR (COG2065), Udk (COG0572), DeoA (COG0213), NrdB (COG0208), Tdk (COG1435), Udp (COG2820), URH1 (COG1957)
